Organism: Oropetium thomaeum
Source: MapMan bin assignment (PLAZA 5.0)

Mannan O-acetyltransferase (2):
Ot_Chr2_gn32054, Ot_Chr5_g03239

Endo-beta-1,4-mannanase (5):
Ot_Chr1_g04319, Ot_Chr3_g12479, Ot_Chr9_g23653, Ot_Chr3_g11695, Ot_Chr2_g16183

MapMan bin: Cell wall organisation > hemicellulose > heteromannan > modification and degradation
Identifier: 21.2.3.2
Parent bin: Cell wall organisation > hemicellulose > heteromannan
Child terms with annotated genes: Cell wall organisation > hemicellulose > heteromannan > modification and degradation > mannan O-acetyltransferase (MOAT) (2); Cell wall organisation > hemicellulose > heteromannan > modification and degradation > endo-beta-1,4-mannanase (5)
